Target: NXPH1
Organism: Homo sapiens
Evidence: text mining, prediction, high-throughput screens or automatic expansion of pathway diagrams; not curated as such by hand
Identifier: P58417
Protein name: Neurexophilin-1

Text-mined or predicted regulation:
Transcription factors without a cited paper, each regulates transcription of NXPH1: AHR, ARNT, BMAL1, CEBPG, ESRRA, HIF1A, MAFG, MEIS2, NCOA3, NME2, POU2F1, POU4F2, SOX11, STAT2, TEAD2, TFAP2A [ReMap, DoRothEA confidence D]; CEBPA, CTCF, EGR1, FOS, GATA3, HNF4A, PRDM14, RUNX1, SOX2, STAT1, TAL1, TFAP2C [PAZAR, DoRothEA confidence D]; CTBP2, SUZ12 [ENCODE-proximal]; FOXA1 [HOCOMOCO, PAZAR, ReMap, DoRothEA confidence B]; FOXP1 [JASPAR, PAZAR, DoRothEA confidence C]; REST [ENCODE-proximal, HOCOMOCO, JASPAR, ReMap, DoRothEA confidence C]

Intercellular roles and location: ecm, extracellular, ligand, secreted